CoA synthesis in Paeniclostridium sordellii SSCC42239
Subsystem of AGORA2 Paeniclostridium sordellii SSCC42239, a genome-scale metabolic model of Paeniclostridium sordellii SSCC42239, version 2.01. It holds 9 reactions and 7 genes.
Reactions are grouped by the subsystem they have in other AGORA2 strains.

- apoprotein + Coenzyme A → acyl carrier protein + proton + adenosine 3,5-bismonophosphate(4-) in the cytoplasm. acyl-carrier protein synthase (EC 2.7.8.7), encoded by Paeniclostridium_sordellii_SSCC42239__.RAST.CDS.3413. MetaNetX MNXR81542.
- 3-methyl-2-oxobutanoate + Water + 5,10-Methylenetetrahydrofolate → 2-Dehydropantoate + 5,6,7,8-Tetrahydrofolate in the cytoplasm. 3-methyl-2-oxobutanoate hydroxymethyltransferase (EC 2.1.2.11), encoded by Paeniclostridium_sordellii_SSCC42239__.RAST.CDS.1434. MetaNetX MNXR3626.
- beta-alanine + ATP + (R)-Pantoate → AMP + proton + (R)-Pantothenate + Diphosphate in the cytoplasm. pantothenate synthase (EC 6.3.2.1), encoded by Paeniclostridium_sordellii_SSCC42239__.RAST.CDS.1433. MetaNetX MNXR4088.
- ATP + (R)-Pantothenate → D-4-Phosphopantothenate + ADP + proton in the cytoplasm. Pantothenate Kinase (EC 2.7.1.33), encoded by Paeniclostridium_sordellii_SSCC42239__.RAST.CDS.3330. Rhea 16376; KEGG R03018; MetaNetX MNXR103050.
- D-4-Phosphopantothenate + ATP + L-cysteine → N-((R)-4-Phosphopantothenoyl)-L-cysteine + AMP + proton + Diphosphate in the cytoplasm. Phosphopantothenate-Cysteine Ligase (EC 6.3.2.-, 6.3.2.5), encoded by Paeniclostridium_sordellii_SSCC42239__.RAST.CDS.2326. Rhea 25159; KEGG R04230; MetaNetX MNXR103120.
- N-((R)-4-Phosphopantothenoyl)-L-cysteine + proton → Carbon dioxide + Pantetheine 4-phosphate in the cytoplasm. Phosphopantothenoylcysteine Decarboxylase (EC 4.1.1.36), encoded by Paeniclostridium_sordellii_SSCC42239__.RAST.CDS.2326 and Paeniclostridium_sordellii_SSCC42239__.RAST.CDS.2326. Rhea 16796; KEGG R03269; MetaNetX MNXR103098.
- ATP + proton + Pantetheine 4-phosphate → Dephospho-CoA + Diphosphate in the cytoplasm. Phosphopantetheine Adenylyltransferase (Ec 2.7.7.3), encoded by Paeniclostridium_sordellii_SSCC42239__.RAST.CDS.2307. MetaNetX MNXR4514.
- ATP + Dephospho-CoA → ADP + Coenzyme A + proton in the cytoplasm. Dephospho Coenzyme A Kinase (EC 2.7.1.24), encoded by Paeniclostridium_sordellii_SSCC42239__.RAST.CDS.1925. Rhea 18248; KEGG R00130; MetaNetX MNXR97762.
- D-4-Phosphopantothenate + CTP + L-cysteine → N-((R)-4-Phosphopantothenoyl)-L-cysteine + CMP + proton + Diphosphate in the cytoplasm. (R)-4-Phosphopantothenate:L-Cysteine Ligase Ec:6.3.2.5, encoded by Paeniclostridium_sordellii_SSCC42239__.RAST.CDS.2326. MetaNetX MNXR4400.

Genes: Paeniclostridium_sordellii_SSCC42239__.RAST.CDS.3413, Paeniclostridium_sordellii_SSCC42239__.RAST.CDS.1925, Paeniclostridium_sordellii_SSCC42239__.RAST.CDS.1434, Paeniclostridium_sordellii_SSCC42239__.RAST.CDS.1433, Paeniclostridium_sordellii_SSCC42239__.RAST.CDS.3330, Paeniclostridium_sordellii_SSCC42239__.RAST.CDS.2326, Paeniclostridium_sordellii_SSCC42239__.RAST.CDS.2307